# C5-Branched dibasic acid metabolism - Siminovitchia fortis
KEGG pathway sfor00660
Organism: Siminovitchia fortis (Prokaryotes > Bacteria > Bacilli > Siminovitchia)
Projected from a reference pathway through KEGG orthologs, so not all of it need apply to this organism.
Class: Metabolism > Carbohydrate metabolism

Isoleucine biosynthesis, pyruvate => 2-oxobutanoate (module M00535, partly present):
1) Pyruvate => (R)-2-Methylmalate. Reaction R07399. No gene is listed for this step.
2) (R)-2-Methylmalate <=> 2-Methylmaleate. (R)-2-Methylmalate <=> 2-Methylmaleate + H2O (R03896, EC 4.2.1.35). Catalysed by 3-isopropylmalate/(R)-2-methylmalate dehydratase large subunit: leuC (QNH23_18060); 3-isopropylmalate/(R)-2-methylmalate dehydratase small subunit: leuD (QNH23_18065).
3) 2-Methylmaleate <=> D-erythro-3-Methylmalate. 2-Methylmaleate + H2O <=> D-erythro-3-Methylmalate (R03898, EC 4.2.1.35). Catalysed by 3-isopropylmalate/(R)-2-methylmalate dehydratase large subunit: leuC; 3-isopropylmalate/(R)-2-methylmalate dehydratase small subunit: leuD.
4) D-erythro-3-Methylmalate <=> 2-Oxobutanoate. 2-Oxobutanoate + CO2 + NADH + H+ <=> D-erythro-3-Methylmalate + NAD+ (R00994, EC 1.1.1.85). Catalysed by 3-isopropylmalate dehydrogenase: leuB (QNH23_18055), QNH23_18280.

Further reactions:
Pyruvate => (S)-2-Acetolactate. (S)-2-Acetolactate + CO2 <=> 2 Pyruvate (R00226, EC 2.2.1.6). Catalysed by acetolactate synthase I/II/III large subunit: QNH23_00265, QNH23_16360, QNH23_17445, ilvB (QNH23_18035); acetolactate synthase I/III small subunit: ilvN (QNH23_18040).
Itaconate <=> Itaconyl-CoA. ATP + Itaconate + CoA <=> ADP + Orthophosphate + Itaconyl-CoA (R02404, EC 6.2.1.5). Catalysed by succinyl-CoA synthetase alpha subunit: sucD (QNH23_08095); succinyl-CoA synthetase beta subunit: sucC (QNH23_08100).
